Organism: Zea mays P39
Source: MaizeGDB_E2P2_P39 E2P2 pathway table (computationally predicted pathway/genome database)

Steps:
1. UDP-α-D-glucose + trans-cinnamate => UDP + trans-cinnamoyl-β-D-glucoside (EC 2.4.1.177)
   enzyme: cinnamate beta-D-glucosyltransferase, encoded by Zm00040ab060420, Zm00040ab169270, Zm00040ab220590, Zm00040ab298530, Zm00040ab310650, Zm00040ab425330

Genes (6): Zm00040ab060420, Zm00040ab169270, Zm00040ab220590, Zm00040ab298530, Zm00040ab310650, Zm00040ab425330

Pathway name: cinnamate esters biosynthesis

Identifier: PWY-5968
Pathway class: Cinnamate Biosynthesis
Evidence in the reference record: computational

Summary (from the reference record of this pathway):
Fragaria x ananassa fruits accumulate cinnamoyl glucose esters during fruit ripening. These esters may be the precursors of the extensive secondary metabolites that contribute to aroma and flavor of the fully ripe fruits. These glucosides either serves as storage compounds, activated intermediates or as bioactive defense compounds [PMID 17323078]. In Vanilla planifolia cultures, the induction of UDP-glc;trans cinnamic acid glucosyl-transferase happens after 24 hours after being elicited with kinetin [PMID 16668858]. trans-cinnamoyl-β-D-glucoside is an intermediate in the chlorogenic acid biosynthesis of Ipomoea batatas [PMID 6231280].
